Target: Plcd3
Organism: Mus musculus (translated from human by orthology)
Evidence: text mining, prediction, high-throughput screens or automatic expansion of pathway diagrams; not curated as such by hand
Identifier: Q8K2J0
Protein name: 1-phosphatidylinositol 4,5-bisphosphate phosphodiesterase delta-3

Text-mined or predicted regulation:
Transcription factors without a cited paper, each regulates transcription of Plcd3: Cebpa, Egr1, Esr1, Fos, Gata3, Hnf4a, Stat1, Tfap2c, Tp53 [PAZAR, DoRothEA confidence D]; Ctcf [ENCODE-proximal, PAZAR, DoRothEA confidence D]; Klf5, Maz, Srebf2, Zhx1 [ReMap, DoRothEA confidence D]; Nr2f6 [ARACNe-GTEx, ReMap, DoRothEA confidence C]; Rad21, Zbtb7a [ENCODE-proximal]